A KEGG organism pathway
Organism: Parachlamydia acanthamoebae (Prokaryotes > Bacteria > Chlamydiota > Parachlamydia)
Genes are placed on KEGG's reference pathway by orthology. The organism may not use every step.

Reaction sequence 1 (genes listed for only part of it):
1. UDP-N-acetyl-alpha-D-glucosamine => UDP-3-O-(3-hydroxytetradecanoyl)-N-acetylglucosamine. (3R)-3-Hydroxytetradecanoyl-[acyl-carrier protein] + UDP-N-acetyl-alpha-D-glucosamine <=> Acyl-carrier protein + UDP-3-O-(3-hydroxytetradecanoyl)-N-acetylglucosamine (R04567, EC 2.3.1.129). Catalysed by UDP-N-acetylglucosamine acyltransferase: lpxA (PUV_23060).
2. UDP-3-O-(3-hydroxytetradecanoyl)-N-acetylglucosamine => UDP-3-O-(3-hydroxytetradecanoyl)-D-glucosamine. UDP-3-O-(3-hydroxytetradecanoyl)-N-acetylglucosamine + H2O <=> UDP-3-O-(3-hydroxytetradecanoyl)-D-glucosamine + Acetate (R04587, EC 3.5.1.108). Catalysed by UDP-3-O-[3-hydroxymyristoyl] N-acetylglucosamine deacetylase: lpxC (PUV_23080).
3. UDP-3-O-(3-hydroxytetradecanoyl)-D-glucosamine => UDP-2,3-bis(3-hydroxytetradecanoyl)glucosamine. UDP-3-O-(3-hydroxytetradecanoyl)-D-glucosamine + (3R)-3-Hydroxytetradecanoyl-[acyl-carrier protein] <=> UDP-2,3-bis(3-hydroxytetradecanoyl)glucosamine + Acyl-carrier protein (R04550, EC 2.3.1.191). Catalysed by UDP-3-O-[3-hydroxymyristoyl] glucosamine N-acyltransferase: lpxD (PUV_09930).
4. UDP-2,3-bis(3-hydroxytetradecanoyl)glucosamine => Lipid X. Reaction R04549. No gene is listed for this step.
5. UDP-2,3-bis(3-hydroxytetradecanoyl)glucosamine + Lipid X => Lipid A disaccharide. UDP-2,3-bis(3-hydroxytetradecanoyl)glucosamine + Lipid X <=> UDP + Lipid A disaccharide (R04606, EC 2.4.1.182). Catalysed by lipid-A-disaccharide synthase: lpxB (PUV_04050).
6. Lipid A disaccharide => 2,3,2'3'-Tetrakis(3-hydroxytetradecanoyl)-D-glucosaminyl-1,6-beta-D-glucosamine 1,4'-bisphosphate. ATP + Lipid A disaccharide <=> ADP + 2,3,2'3'-Tetrakis(3-hydroxytetradecanoyl)-D-glucosaminyl-1,6-beta-D-glucosamine 1,4'-bisphosphate (R04657, EC 2.7.1.130). Catalysed by tetraacyldisaccharide 4'-kinase: lpxK (PUV_26760).
7. 2,3,2'3'-Tetrakis(3-hydroxytetradecanoyl)-D-glucosaminyl-1,6-beta-D-glucosamine 1,4'-bisphosphate => 3-Deoxy-D-manno-octulosonyl-lipid IV(A). 2,3,2'3'-Tetrakis(3-hydroxytetradecanoyl)-D-glucosaminyl-1,6-beta-D-glucosamine 1,4'-bisphosphate + CMP-3-deoxy-D-manno-octulosonate <=> 3-Deoxy-D-manno-octulosonyl-lipid IV(A) + CMP (R04658, EC 2.4.99.12). Catalysed by 3-deoxy-D-manno-octulosonic-acid transferase: waaA (PUV_14320).
8. 3-Deoxy-D-manno-octulosonyl-lipid IV(A) => KDO2-lipid IVA. 3-Deoxy-D-manno-octulosonyl-lipid IV(A) + CMP-3-deoxy-D-manno-octulosonate <=> KDO2-lipid IVA + CMP (R05074, EC 2.4.99.13). Catalysed by 3-deoxy-D-manno-octulosonic-acid transferase: waaA.
9. KDO2-lipid IVA => Lauroyl-KDO2-lipid IV(A). Reaction R05146. No gene is listed for this step.
10. Lauroyl-KDO2-lipid IV(A) => KDO2-lipid A. Reaction R05075. No gene is listed for this step.

Further reactions:
D-Arabinose 5-phosphate => 3-Deoxy-D-manno-octulosonate 8-phosphate. 3-Deoxy-D-manno-octulosonate 8-phosphate + Orthophosphate <=> Phosphoenolpyruvate + D-Arabinose 5-phosphate + H2O (R03254, EC 2.5.1.55). Catalysed by 2-dehydro-3-deoxyphosphooctonate aldolase (KDO 8-P synthase): kdsA (PUV_10720).
3-Deoxy-D-manno-octulosonate 8-phosphate => 3-Deoxy-D-manno-octulosonate. 3-Deoxy-D-manno-octulosonate 8-phosphate + H2O <=> 3-Deoxy-D-manno-octulosonate + Orthophosphate (R03350, EC 3.1.3.45). Catalysed by 3-deoxy-D-manno-octulosonate 8-phosphate phosphatase (KDO 8-P phosphatase): PUV_09360.
3-Deoxy-D-manno-octulosonate => CMP-3-deoxy-D-manno-octulosonate. CTP + 3-Deoxy-D-manno-octulosonate <=> Diphosphate + CMP-3-deoxy-D-manno-octulosonate (R03351, EC 2.7.7.38). Catalysed by 3-deoxy-manno-octulosonate cytidylyltransferase (CMP-KDO synthetase): kdsB (PUV_16240).
Sedoheptulose 7-phosphate <=> D-glycero-beta-D-manno-Heptose 7-phosphate (R05645, EC 5.3.1.28). Catalysed by D-sedoheptulose 7-phosphate isomerase: gmhA (PUV_26770).
D-glycero-beta-D-manno-Heptose 7-phosphate => D-glycero-beta-D-manno-Heptose 1,7-bisphosphate. ATP + D-glycero-beta-D-manno-Heptose 7-phosphate <=> ADP + D-glycero-beta-D-manno-Heptose 1,7-bisphosphate (R05646, EC 2.7.1.167). Catalysed by D-glycero-beta-D-manno-heptose-7-phosphate kinase: hldE (PUV_13610).
D-glycero-beta-D-manno-Heptose 1-phosphate => ADP-D-glycero-beta-D-manno-heptose. ATP + D-glycero-beta-D-manno-Heptose 1-phosphate <=> Diphosphate + ADP-D-glycero-beta-D-manno-heptose (R05644, EC 2.7.7.70). Catalysed by D-glycero-beta-D-manno-heptose 1-phosphate adenylyltransferase: PUV_03050.
ADP-D-glycero-beta-D-manno-heptose <=> ADP-L-glycero-beta-D-manno-heptose (R05176, EC 5.1.3.20). Catalysed by ADP-L-glycero-D-manno-heptose 6-epimerase: hldD (PUV_13600).
Sedoheptulose 7-phosphate <=> D-glycero-alpha-D-manno-Heptose 7-phosphate (R09769, EC 5.3.1.28). Catalysed by D-sedoheptulose 7-phosphate isomerase: gmhA.
D-Arabinose 5-phosphate <=> D-Ribulose 5-phosphate (R01530, EC 5.3.1.13). Catalysed by arabinose-5-phosphate isomerase: PUV_01160.
3-Deoxy-D-manno-octulosonyl-lipid IV(A) + CMP-3-deoxy-D-manno-octulosonate <=> Di[3-deoxy-D-manno-octulosonyl]-lipid IV(A) + CMP (R06285, EC 2.4.99.13). Catalysed by 3-deoxy-D-manno-octulosonic-acid transferase: waaA.

Other genes on the map:
PUV_12630: putative uncharacterized protein [K02841; EC 2.4.99.23]
PUV_25430: putative uncharacterized protein [K02843; EC 2.4.99.24]

The pathway described above: Lipopolysaccharide biosynthesis - Parachlamydia acanthamoebae
KEGG pathway puv00540
Class: Metabolism > Glycan biosynthesis and metabolism

Lipopolysaccharide (LPS) is the major component of the outer membrane of Gram-negative bacteria consisting of three domains: a hydrophobic anchor called lipid A, a non-repeating core oligosaccharide (OS) and a repetitive glycan polymer called O-antigen or O-polysaccharide (O-PS). The enzymes for the biosynthesis of lipid A are well conserved among Gram-negative bacterial species. The core OS connecting lipid A with O-antigen is divided into inner and outer parts. Five core types, K-12 and R1-R4, are identified in Escherichia coli, with the common inner part composed of Kdo (ketodeoxyoctulosonic acid) and Hep (heptose) residues and the outer part made of various sugar residues. O-antigen is the most variable part used for serotyping of pathogenic Escherichia coli, where about 170 types are known. All three domains are involved in toxicity, pathogenicity, antimicrobial resistance and other activities.
